Organism: Daucus carota subsp. Sativus
Source: CarrotCyc enzyme list, placed on PMN pathways by enzyme name (computationally predicted pathway/genome database)

Steps:
1. a dolichyl phosphate + UDP-N-acetyl-α-D-glucosamine => N-acetyl-α-D-glucosaminyl-diphosphodolichol + UMP (EC 2.7.8.15)
   no enzyme is linked to this step in the database
2. N-acetyl-α-D-glucosaminyl-diphosphodolichol + UDP-N-acetyl-α-D-glucosamine => N-acetyl-β-D-glucosaminyl-(1→4)-N-acetyl-α-D-glucosaminyl-diphosphodolichol + H+ + UDP (EC 2.4.1.141)
   enzyme: N-acetylglucosaminyldiphosphodolichol N-acetylglucosaminyltransferase, encoded by DCAR_008416
3. N-acetyl-β-D-glucosaminyl-(1→4)-N-acetyl-α-D-glucosaminyl-diphosphodolichol + GDP-α-D-mannose => β-D-Man-(1→4)-β-D-GlcNAc-(1→4)-α-D-GlcNAc-diphosphodolichol + H+ + GDP (EC 2.4.1.142)
   enzyme: chitobiosyldiphosphodolichol beta-mannosyltransferase, encoded by DCAR_013800
4. β-D-Man-(1→4)-β-D-GlcNAc-(1→4)-α-D-GlcNAc-diphosphodolichol + GDP-α-D-mannose => α-D-Man-(1→3)-β-D-Man-(1→4)-β-D-GlcNAc-(1→4)-α-D-GlcNAc-diphosphodolichol + H+ + GDP (EC 2.4.1.132)
   enzyme: GDP-Man:Man1GlcNAc2-PP-dolichol alpha-1,3-mannosyltransferase, encoded by DCAR_013161, DCAR_030174
5. α-D-Man-(1→3)-β-D-Man-(1→4)-β-D-GlcNAc-(1→4)-α-D-GlcNAc-diphosphodolichol + GDP-α-D-mannose => α-D-Man-(1→3)-[α-D-Man-(1→6)]-α-D-Man-(1→4)-β-D-GlcNAc-(1→4)-α-D-GlcNAc-diphosphodolichol + H+ + GDP (EC 2.4.1.257)
   enzyme: GDP-Man:Man2GlcNAc2-PP-dolichol alpha-1,6-mannosyltransferase, encoded by DCAR_013161, DCAR_030174
6. α-D-Man-(1→3)-[α-D-Man-(1→6)]-α-D-Man-(1→4)-β-D-GlcNAc-(1→4)-α-D-GlcNAc-diphosphodolichol + 2 GDP-α-D-mannose => α-D-Man-(1→2)-α-D-Man-(1→2)-α-D-Man-(1→3)-[α-D-Man-(1→6)]-β-D-Man-(1→4)-β-D-GlcNAc-(1→4)-α-D-GlcNAc-diphosphodolichol + 2 GDP + 2 H+ (EC 2.4.1.131)
   enzyme: DP-Man:Man3GlcNAc2-PP-dolichol alpha-1,2-mannosyltransferase, encoded by DCAR_007786, DCAR_024818
7. α-D-Man-(1→2)-α-D-Man-(1→2)-α-D-Man-(1→3)-[α-D-Man-(1→6)]-β-D-Man-(1→4)-β-D-GlcNAc-(1→4)-α-D-GlcNAc-diphosphodolichol [in] => α-D-Man-(1→2)-α-D-Man-(1→2)-α-D-Man-(1→3)-[α-D-Man-(1→6)]-β-D-Man-(1→4)-β-D-GlcNAc-(1→4)-α-D-GlcNAc-diphosphodolichol [out]
   no enzyme is linked to this step in the database
8. GDP-α-D-mannose + a dolichyl phosphate => a dolichyl β-D-mannosyl phosphate + GDP (EC 2.4.1.83)
   no enzyme is linked to this step in the database
9. a dolichyl β-D-mannosyl phosphate [in] => a dolichyl β-D-mannosyl phosphate [out]
   no enzyme is linked to this step in the database
10. α-D-Man-(1→2)-α-D-Man-(1→2)-α-D-Man-(1→3)-[α-D-Man-(1→6)]-β-D-Man-(1→4)-β-D-GlcNAc-(1→4)-α-D-GlcNAc-diphosphodolichol + a dolichyl β-D-mannosyl phosphate => α-D-Man-(1→2)-α-D-Man-(1→2)-α-D-Man-(1→3)-[α-D-Man-(1→3)-α-D-Man-(1→6)]-β-D-Man-(1→4)-β-D-GlcNAc-(1→4)-α-D-GlcNAc-diphosphodolichol + a dolichyl phosphate + H+ (EC 2.4.1.258)
   enzyme: dolichyl-P-Man:Man5GlcNAc2-PP-dolichol alpha-1,3-mannosyltransferase, encoded by DCAR_002814
   follows step 7
11. α-D-Man-(1→2)-α-D-Man-(1→2)-α-D-Man-(1→3)-[α-D-Man-(1→3)-α-D-Man-(1→6)]-β-D-Man-(1→4)-β-D-GlcNAc-(1→4)-α-D-GlcNAc-diphosphodolichol + a dolichyl β-D-mannosyl phosphate => α-D-Man-(1→2)-α-D-Man-(1→2)-α-D-Man-(1→3)-[α-D-Man-(1→2)-α-D-Man-(1→3)-α-D-Man-(1→6)]-β-D-Man-(1→4)-β-D-GlcNAc-(1→4)-α-D-GlcNAc-diphosphodolichol + a dolichyl phosphate + H+ (EC 2.4.1.259)
   enzyme: (mannosyl)6-(N-acetylglucosaminyl)2-diphosphodolichol:dolichyl beta-D-mannosyl phosphate mannosyl transferase, encoded by DCAR_013152, DCAR_011759
12. α-D-Man-(1→2)-α-D-Man-(1→2)-α-D-Man-(1→3)-[α-D-Man-(1→2)-α-D-Man-(1→3)-α-D-Man-(1→6)]-β-D-Man-(1→4)-β-D-GlcNAc-(1→4)-α-D-GlcNAc-diphosphodolichol + a dolichyl β-D-mannosyl phosphate => α-D-Man-a-(1→2)-α-D-Man-(1→2)-α-D-Man-(1→3)-[α-D-Man-(1→2)-α-D-Man-(1→3)-[α-D-Man-(1→6)]-α-D-Man-(1→6)]-β-D-Man-(1→4)-β-D-GlcNAc-(1→4)-α-D-GlcNAc-diphosphodolichol + a dolichyl phosphate + H+ (EC 2.4.1.260)
   enzyme: dolichyl-P-Man:Man7GlcNAc2-PP-dolichol alpha-1,6-mannosyltransferase, encoded by DCAR_029493, DCAR_029492
13. α-D-Man-a-(1→2)-α-D-Man-(1→2)-α-D-Man-(1→3)-[α-D-Man-(1→2)-α-D-Man-(1→3)-[α-D-Man-(1→6)]-α-D-Man-(1→6)]-β-D-Man-(1→4)-β-D-GlcNAc-(1→4)-α-D-GlcNAc-diphosphodolichol + a dolichyl β-D-mannosyl phosphate => α-D-Man-(1→2)-α-D-Man-(1→2)-α-D-Man-(1→3)-[α-D-Man-(1→2)-α-D-Man-(1→3)-[α-D-Man-(1→2)-α-D-Man-(1→6)]-α-D-Man-(1→6)]-β-D-Man-(1→4)-β-D-GlcNAc-(1→4)-α-D-GlcNAc-diphosphodolichol + a dolichyl phosphate + H+ (EC 2.4.1.261)
   enzyme: (mannosyl)8-(N-acetylglucosaminyl)2-diphosphodolichol:dolichyl beta-D-mannosyl phosphate mannosyl transferase, encoded by DCAR_013152, DCAR_011759
14. a dolichyl phosphate + UDP-α-D-glucose => a dolichyl β-D-glucosyl phosphate + UDP (EC 2.4.1.117)
   enzyme: UDP-glucose:dolichyl-phosphate glucosyltransferase, encoded by DCAR_011694
15. a dolichyl β-D-glucosyl phosphate [in] => a dolichyl β-D-glucosyl phosphate [out]
   no enzyme is linked to this step in the database
16. α-D-Man-(1→2)-α-D-Man-(1→2)-α-D-Man-(1→3)-[α-D-Man-(1→2)-α-D-Man-(1→3)-[α-D-Man-(1→2)-α-D-Man-(1→6)]-α-D-Man-(1→6)]-β-D-Man-(1→4)-β-D-GlcNAc-(1→4)-α-D-GlcNAc-diphosphodolichol + a dolichyl β-D-glucosyl phosphate => α-D-Glc-(1→3)-α-D-Man-(1→2)-α-D-Man-(1→2)-α-D-Man-(1→3)-[α-D-Man-(1→2)-α-D-Man-(1→3)-[α-D-Man-(1→2)-α-D-Man-(1→6)]-α-D-Man-(1→6)]-β-D-Man-(1→4)-β-D-GlcNAc-(1→4)-α-D-GlcNAc-diphosphodolichol + a dolichyl phosphate + H+ (EC 2.4.1.267)
   enzyme: (mannosyl)9-(N-acetylglucosaminyl)2-diphosphodolichol glucosyltransferase, encoded by DCAR_025917
   follows step 13
17. α-D-Glc-(1→3)-α-D-Man-(1→2)-α-D-Man-(1→2)-α-D-Man-(1→3)-[α-D-Man-(1→2)-α-D-Man-(1→3)-[α-D-Man-(1→2)-α-D-Man-(1→6)]-α-D-Man-(1→6)]-β-D-Man-(1→4)-β-D-GlcNAc-(1→4)-α-D-GlcNAc-diphosphodolichol + a dolichyl β-D-glucosyl phosphate => α-D-Glc-(1→3)-α-D-Glc-(1→3)-α-D-Man-(1→2)-α-D-Man-(1→2)-α-D-Man-(1→3)-[α-D-Man-(1→2)-α-D-Man-(1→3)-[α-D-Man-(1→2)-α-D-Man-(1→6)]-α-D-Man-(1→6)]-β-D-Man-(1→4)-β-D-GlcNAc-(1→4)-α-D-GlcNAc-diphosphodolichol + a dolichyl phosphate + H+ (EC 2.4.1.265)
   no enzyme is linked to this step in the database
18. α-D-Glc-(1→3)-α-D-Glc-(1→3)-α-D-Man-(1→2)-α-D-Man-(1→2)-α-D-Man-(1→3)-[α-D-Man-(1→2)-α-D-Man-(1→3)-[α-D-Man-(1→2)-α-D-Man-(1→6)]-α-D-Man-(1→6)]-β-D-Man-(1→4)-β-D-GlcNAc-(1→4)-α-D-GlcNAc-diphosphodolichol + a dolichyl β-D-glucosyl phosphate => α-D-Glc-(1→2)-α-D-Glc-(1→3)-α-D-Glc-(1→3)-α-D-Man-(1→2)-α-D-Man-(1→2)-α-D-Man-(1→3)-[α-D-Man-(1→2)-α-D-Man-(1→3)-[α-D-Man-(1→2)-α-D-Man-(1→6)]-α-D-Man-(1→6)]-β-D-Man-(1→4)-β-D-GlcNAc-(1→4)-α-D-GlcNAc-diphosphodolichol + a dolichyl phosphate + H+ (EC 2.4.1.256)
   enzyme: dolichyl-P-Glc:Glc2Man9GlcNAc2-PP-dolichol alpha-1,2-glucosyltransferase, encoded by DCAR_014847, DCAR_015735, DCAR_015734
19. α-D-Glc-(1→2)-α-D-Glc-(1→3)-α-D-Glc-(1→3)-α-D-Man-(1→2)-α-D-Man-(1→2)-α-D-Man-(1→3)-[α-D-Man-(1→2)-α-D-Man-(1→3)-[α-D-Man-(1→2)-α-D-Man-(1→6)]-α-D-Man-(1→6)]-β-D-Man-(1→4)-β-D-GlcNAc-(1→4)-α-D-GlcNAc-diphosphodolichol + a [protein]-L-asparagine => a dolichyl diphosphate + Glc3Man9(GlcNAc)2-[protein] [in] + H+ [in] (EC 2.4.99.18)
   no enzyme is linked to this step in the database

Genes (16): DCAR_008416, DCAR_013800, DCAR_013161, DCAR_030174, DCAR_007786, DCAR_024818, DCAR_002814, DCAR_013152, DCAR_011759, DCAR_029493, DCAR_029492, DCAR_011694, DCAR_025917, DCAR_014847, DCAR_015735, DCAR_015734

The pathway described above is: protein N-glycosylation initial phase (eukaryotic)

Identifier: MANNOSYL-CHITO-DOLICHOL-BIOSYNTHESIS
Synonyms: mannosyl-chito-dolichol biosynthesis; eukaryotic N-linked glycosylation initial steps; dolichyl-diphosphooligosaccharide biosynthesis and attachment
Pathway class: Oligosaccharide Biosynthesis; Protein Glycosylation
Linked pathways: Glc3Man9(GlcNAc)2-[protein] -> protein N-glycosylation (yeast) processing in the ER; UDP-α-D-glucose -> UDP-α-D-glucose biosynthesis I; GDP-α-D-mannose -> GDP-mannose biosynthesis; a dolichyl phosphate -> dolichol and dolichyl phosphate biosynthesis
Evidence in the reference record: experimental
References: PMID 11278778, 10336995, 9878760, 16100113, 15615718, 8472892, 3896128

Summary (from the reference record of this pathway):
General Information: Eukaryotes synthesize asparagine-linked glycans using the lipid-linked precursor, dolichyl-diphosphooligosaccharide. Animals, plants, most fungi, Dictyostelium discoideum (slime mold), and Euglena gracilis use this tetradecasaccharide (14-sugar) precursor, although other protists glycosylate the precursor differently [PMID 15665075, 6088086]. The pathway for N-glycosylation is highly conserved. There is sequence similarity between some of the eukaryotic glycosyltransferases and bacterial transferases involved in murein and lipopolysaccharide biosynthesis. In addition, an N-linked protein glycosylation pathway similar to eukaryotes is found in the archaea (reviewed in [PMID 9878760]). The biosynthetic pathway for this lipid-linked precursor begins with the phosphorylation of dolichol, followed by stepwise addition of sugar residues to form the product dolichyl-diphosphooligosaccharide. This pathway is of particular interest in humans, because defects in the glycosyltransferases involved lead to congenital disorders of glycosylation. The genetic analysis of this pathway in a model organism, the budding yeast Saccharomyces cerevisiae, has helped to elucidate the molecular basis of these disorders (reviewed in [PMID 11306275]). Note that in plants, little information is known concerning the biosynthesis of dolichols [PMID 15336563]. Dolichyl phosphate is the essential carrier lipid for glycosyl residues. Each of the glycosyl residues is added by a specific glycosyltransferase, although not all have been defined [PMID 10517826]. Reactions in this pathway without defined or putative enzymes are indicated as hypothetical. The substrate specificity of these enzymes results in a highly ordered assembly of glycosyl residues [PMID 10336995]. Very little information regarding this pathway is available for the species Arabidopsis thaliana.
